Lipopolysaccharide biosynthesis in Bacteroides fragilis ERR1204056
Subsystem of AGORA2 Bacteroides fragilis ERR1204056, a genome-scale metabolic model of Bacteroides fragilis ERR1204056, version 2.01. It holds 30 reactions and 12 genes.

- D-Arabinose 5-phosphate + Water + Phosphoenolpyruvate ⇌ 3-Deoxy-D-manno-octulosonate 8-phosphate + hydrogenphosphate in the cytosol. 3-deoxy-D-manno-octulosonic-acid 8-phosphate synthease, reversible (EC 2.5.1.55), encoded by ERR1204056.contigs.RAST.CDS.2689.
- Water + 3-Deoxy-D-manno-octulosonate 8-phosphate → 3-Deoxy-D-manno-2-octulosonate + hydrogenphosphate in the cytosol. 3-deoxy-manno-octulosonate-8-phosphatase (EC 3.1.3.45), encoded by ERR1204056.contigs.RAST.CDS.2281.
- CTP + 3-Deoxy-D-manno-2-octulosonate → CMP-3-deoxy-D-manno-octulosonate + Diphosphate in the cytosol. 3-deoxy-manno-octulosonate cytidylyltransferase (EC 2.7.7.38), encoded by ERR1204056.contigs.RAST.CDS.3452.
- CMP-3-deoxy-D-manno-octulosonate + KDO-lipid IV(A) ⇌ CMP + proton + KDO(2)-lipid IV(A) in the cytosol. 3-deoxy-D-manno-octulosonic acid transferase (EC 2.4.99.13), no gene assigned.
- Dodecanoyl-ACP (n-C12:0ACP) + KDO(2)-lipid IV(A) → acyl carrier protein + KDO(2)-lipid IV(A) with laurate in the cytosol. Endotoxin Synthesis (lauroyl transferase) (EC 2.3.1.-), encoded by ERR1204056.contigs.RAST.CDS.4071.
- KDO(2)-lipid IV(A) with laurate + Myristoyl-ACP (n-C14:0ACP) → acyl carrier protein + KDO(2)-lipid (A) in the cytosol. Endotoxin Synthesis (myristoyl transferase) (EC 2.3.1.-), no gene assigned.
- ADP-L-glycero-D-manno-heptose + KDO(2)-lipid (A) → ADP + proton + heptosyl-kdo2-lipidA in the cytosol. heptosyltransferase I (LPS core synthesis) (EC 2.4.1.-), no gene assigned.
- ADP-L-glycero-D-manno-heptose + heptosyl-kdo2-lipidA → ADP + proton + heptosyl-heptosyl-kdo2-lipidA in the cytosol. heptosyltransferase II (LPS core synthesis) (EC 2.4.1.-), no gene assigned.
- ATP + heptosyl-heptosyl-kdo2-lipidA → ADP + proton + phospho-heptosyl-heptosyl-kdo2-lipidA in the cytosol. LPS heptose kinase I (LPS core synthesis) (EC 2.7.1.166), no gene assigned.
- ADP-L-glycero-D-manno-heptose + phospho-heptosyl-heptosyl-kdo2-lipidA → ADP + proton + heptosyl-phospho-heptosyl-heptosyl-kdo2-lipidA in the cytosol. heptosyltransferase III (LPS core synthesis) (EC 2.4.1.-), no gene assigned.
- ATP + heptosyl-phospho-heptosyl-heptosyl-kdo2-lipidA → ADP + proton + phospho-heptosyl-phospho-heptosyl-heptosyl-kdo2-lipidA in the cytosol. LPS heptose kinase II (LPS core synthesis) (EC 2.7.1.167), no gene assigned.
- CMP-3-deoxy-D-manno-octulosonate + phospho-heptosyl-phospho-heptosyl-heptosyl-kdo2-lipidA → CMP + proton + kdo-phospho-heptosyl-phospho-heptosyl-heptosyl-kdo2-lipidA in the cytosol. 3-deoxy-D-manno-octulosonic acid transferase III (LPS core biosynthesis) (EC 2.4.99.12), no gene assigned.
- dTDP-L-rhamnose + kdo-phospho-heptosyl-phospho-heptosyl-heptosyl-kdo2-lipidA → dTDP + proton + inner core oligosaccharide lipid A (E coli) in the cytosol. rhamnosyltransferase I (LPS core biosynthesis) (EC 2.4.1.-), no gene assigned.
- inner core oligosaccharide lipid A (E coli) + UDPglucose → glucosyl-inner core oligosaccharide lipid A + proton + UDP in the cytosol. glucosyltransferase I (LPS core synthesis) (EC 2.4.1.-), no gene assigned.
- glucosyl-inner core oligosaccharide lipid A + UDPglucose → galactosyl-glucosyl-inner core oligosaccharide lipid A + proton + UDP in the cytosol. galactosyltransferase I (LPS core synthesis) (EC 2.4.1.-), no gene assigned.
- galactosyl-glucosyl-inner core oligosaccharide lipid A + UDPglucose → glucosyl-galactosyl-glucosyl-inner core oligosaccharide lipid A + proton + UDP in the cytosol. glucosyltransferase II (LPS core synthesis) (EC 2.4.1.-), no gene assigned.
- glucosyl-galactosyl-glucosyl-inner core oligosaccharide lipid A + UDPglucose → glucosyl-glucosyl-galactosyl-glucosyl-inner core oligosaccharide lipid A + proton + UDP in the cytosol. glucosyltransferase III (LPS core synthesis) (EC 2.4.1.-), no gene assigned.
- ADP-L-glycero-D-manno-heptose + glucosyl-glucosyl-galactosyl-glucosyl-inner core oligosaccharide lipid A → ADP + core oligosaccharide lipid A + proton in the cytosol. heptosyltransferase IV (LPS core synthesis) (EC 2.4.1.56), no gene assigned.
- CMP-3-deoxy-D-manno-octulosonate + 2,3,23-Tetrakis(beta-hydroxymyristoyl)-D-glucosaminyl-1,6-beta-D-glucosamine 1,4-bisphosphate → CMP + proton + KDO-lipid IV(A) in the cytosol. 3-deoxy-D-manno-octulosonic acid transferase (EC 2.4.99.12), no gene assigned.
- Sedoheptulose 7-phosphate ⇌ D-Glycero-D-manno-heptose 7-phosphate in the cytosol. sedoheptulose 7-phosphate isomerase (reversible) (EC 5.3.1.-), no gene assigned.
- ATP + D-Glycero-D-manno-heptose 7-phosphate → ADP + D-Glycero-D-manno-heptose 1,7-bisphosphate + proton in the cytosol. D-glycero-D-manno-heptose 7-phosphate kinase (EC 2.7.1.167, 2.7.7.70), no gene assigned.
- D-Glycero-D-manno-heptose 1,7-bisphosphate + Water → D-Glycero-D-manno-heptose 1-phosphate + hydrogenphosphate in the cytosol. D-glycero-D-manno-heptose 1,7-bisphosphate phosphatase (EC 3.1.3.82, 3.1.3.83), no gene assigned.
- ATP + D-Glycero-D-manno-heptose 1-phosphate + proton → ADP-D-glycero-D-manno-heptose + Diphosphate in the cytosol. D-glycero-D-manno-hepose 1-phosphate adenyltransferase (EC 2.7.1.167, 2.7.7.70), no gene assigned.
- ADP-D-glycero-D-manno-heptose → ADP-L-glycero-D-manno-heptose in the cytosol. ADP-D-glycero-D-manno-heptose epimerase (EC 5.1.3.20), no gene assigned.
- dTDP-4-dehydro-6-deoxy-L-mannose(2-) + proton + Nicotinamide adenine dinucleotide phosphate - reduced ⇌ dTDP-L-rhamnose + Nicotinamide adenine dinucleotide phosphate in the cytosol. dTDP-4-dehydrorhamnose reductase, reversible (EC 1.1.1.133), encoded by ERR1204056.contigs.RAST.CDS.330 or ERR1204056.contigs.RAST.CDS.1465 or ERR1204056.contigs.RAST.CDS.3422.
- Water + UDP-3-O-(3-hydroxytetradecanoyl)-N-acetylglucosamine → Acetate + UDP-3-O-(3-hydroxytetradecanoyl)-D-glucosamine in the cytosol. UDP-3-O-acetylglucosamine deacetylase (EC 3.5.1.108), no gene assigned.
- (R)-3-Hydroxytetradecanoyl-[acyl-carrier protein] + UDP-3-O-(3-hydroxytetradecanoyl)-D-glucosamine → acyl carrier protein + proton + UDP-2,3-bis(3-hydroxytetradecanoyl)glucosamine in the cytosol. UDP-3-O-(3-hydroxymyristoyl)glucosamine acyltransferase (EC 2.3.1.191), encoded by ERR1204056.contigs.RAST.CDS.357.
- 2,3-Bis(3-hydroxytetradecanoyl)-beta-D-glucosaminyl 1-phosphate + UDP-2,3-bis(3-hydroxytetradecanoyl)glucosamine → proton + Lipid A Disaccharide + UDP in the cytosol. Lipid A disaccaride synthase (EC 2.4.1.182), encoded by ERR1204056.contigs.RAST.CDS.2389 or ERR1204056.contigs.RAST.CDS.4484.
- ATP + Lipid A Disaccharide → ADP + proton + 2,3,23-Tetrakis(beta-hydroxymyristoyl)-D-glucosaminyl-1,6-beta-D-glucosamine 1,4-bisphosphate in the cytosol. Tetraacyldisaccharide 4kinase (EC 2.7.1.130), encoded by ERR1204056.contigs.RAST.CDS.3696.
- Water + UDP-2,3-bis(3-hydroxytetradecanoyl)glucosamine → 2 proton + 2,3-Bis(3-hydroxytetradecanoyl)-beta-D-glucosaminyl 1-phosphate + UMP in the cytosol. UDP-sugar hydrolase (EC 3.6.1.45), encoded by ERR1204056.contigs.RAST.CDS.4222.